Organism: Litoreibacter halocynthiae. Proteins placed by automatic annotation (unreviewed entries).

Sub-pathway: nicotinate D-ribonucleotide from nicotinate
Step 1 of 1: nicotinate phosphoribosyltransferase (EC 6.3.4.21). Genes: pncB (BDE40_2655, A0A4R7LE39)
  5-phospho-alpha-D-ribose 1-diphosphate + nicotinate + ATP + H2O = nicotinate beta-D-ribonucleotide + ADP + phosphate + diphosphate [RHEA:36163]

Sub-pathway: deamido-NAD(+) from nicotinate D-ribonucleotide
Step 1 of 1: nicotinate-nucleotide adenylyltransferase (EC 2.7.7.18). Genes: nadD (BDE40_2924, A0A4R7LER6)
  nicotinate beta-D-ribonucleotide + ATP + H(+) = deamido-NAD(+) + diphosphate [RHEA:22860]

Sub-pathway: NAD(+) from deamido-NAD(+) (L-Gln route)
Step 1 of 1: NAD(+) synthase (glutamine-hydrolyzing) (EC 6.3.5.1). Genes: nadE (BDE40_2759, A0A4R7LIV7)
  deamido-NAD(+) + L-glutamine + ATP + H2O = L-glutamate + AMP + diphosphate + NAD(+) + H(+) [RHEA:24384]

Sub-pathway: quinolinate from L-kynurenine
Step 2 of 3: kynureninase (EC 3.7.1.3). Genes: kynU (BDE40_1717, A0A4R7LHQ8)
  3-hydroxy-L-kynurenine + H2O = 3-hydroxyanthranilate + L-alanine + H(+) [RHEA:25143]
  L-kynurenine + H2O = anthranilate + L-alanine + H(+) [RHEA:16813]

Pathway: NAD(+) biosynthesis (cofactor biosynthesis) in Litoreibacter halocynthiae.
